5-phospho-alpha-D-ribose 1-diphosphate biosynthesis in Polynucleobacter victoriensis

Class: Metabolic intermediate biosynthesis. Proteins placed by automatic annotation (unreviewed entries).

Sub-pathway: 5-phospho-alpha-D-ribose 1-diphosphate from D-ribose 5-phosphate (route I)
Step 1 of 1: ribose-phosphate diphosphokinase (EC 2.7.6.1). Genes: prs (SAMN06295916_1066, A0A212TE37)
  D-ribose 5-phosphate + ATP = 5-phospho-alpha-D-ribose 1-diphosphate + AMP + H(+) [RHEA:15609]
